# Protein biosynthesis > mRNA quality control > Exon Junction complex (EJC) > core components

Organism: Allium sativum
Source: MapMan bin assignment (PLAZA 5.0)

Protein biosynthesis > mRNA quality control > Exon Junction complex (EJC) > core components > helicase component eIF4A3 (2):
- Asa5G05992
- Asa6G06907

Protein biosynthesis > mRNA quality control > Exon Junction complex (EJC) > core components > component Magoh (2):
- Asa1G01503
- Asa7G04731

Protein biosynthesis > mRNA quality control > Exon Junction complex (EJC) > core components > component Y14 (1):
Asa3G02568

Protein biosynthesis > mRNA quality control > Exon Junction complex (EJC) > core components > component CASC3 (2):
- Asa4G00719
- Asa4G00720

Identifier: 17.3.1.1
Parent bin: Protein biosynthesis > mRNA quality control > Exon Junction complex (EJC)
Child terms with annotated genes: Protein biosynthesis > mRNA quality control > Exon Junction complex (EJC) > core components > helicase component eIF4A3 (2); Protein biosynthesis > mRNA quality control > Exon Junction complex (EJC) > core components > component Magoh (2); Protein biosynthesis > mRNA quality control > Exon Junction complex (EJC) > core components > component Y14 (1); Protein biosynthesis > mRNA quality control > Exon Junction complex (EJC) > core components > component CASC3 (2)
